Organism: Solanum tuberosum
Source: MapMan bin assignment (Mercator4 v7, UniTato)

Genes assigned to this bin (3):
- Soltu.DM.07G028380
- Soltu.DM.12G008940
- Soltu.DM.12G012500

MapMan bin: 18 > 14 > 1 > 5
Identifier: 18.14.1.5
Parent bin: Protein modification > protein folding > Cyclophilin-type chaperone activities
